Pathway: Cadherin signaling - Macaca thibetana thibetana (Pere David's macaque)
KEGG pathway mthb04519
Organism: Macaca thibetana thibetana (Pere David's macaque) (Eukaryotes > Animals > Mammals > Primates)
Genes are placed on KEGG's reference pathway by orthology. The organism may not use every step.

Interactions and regulation (reference wiring, genes placed by orthology)
  Key: -> activation, -| inhibition, => induced expression, =| repressed expression, --- binding, -+- dissociation, ..> indirect effect, -/- lost interaction, ... state change.
  the complex of WASF1 + ABI2 + BRK1/126935284 [C3ORF10] + NCKAP1L/NCKAP1 + CYFIP2/CYFIP1 -> ARPC5L group (ARPC5L, ARPC5, ARPC4, ARPC3, ARPC1B, ARPC1A, ACTR3, ACTR3B, ACTR2, ARPC2, 126964323 [ARPC5], 126935249 [ARPC3])
  ARPC5L group -> ACTG1 group (ACTG1, ACTB, 126932601 [ACTB_G1], 126958358 [ACTB_G1])
  WNT16 group (WNT16, WNT4, WNT1, WNT2B, WNT2, WNT3A, WNT3, WNT5B, WNT5A, WNT6, WNT7A, WNT7B, WNT8A, WNT8B, WNT10B, WNT10A, WNT11, WNT9A, WNT9B) -> the complex of LRP6/LRP5 + FZD10 group (FZD10, FZD9, FZD2, FZD5, FZD8, FZD3, FZD7, FZD1, FZD4, FZD6)
  the complex of LRP6/LRP5 + FZD10 group -> DVL2/DVL3/DVL1
  DVL2/DVL3/DVL1 -| the complex of GSK3B + AXIN1/AXIN2 + APC2/APC
  CDH2 group (CDH2, CDH3, CDH4, CDH5, CDH7, CDH11, CDH12, CDH13, CDH15, CDH16, CDH17, CDH18, CDH20, CDH19, CDH26, CDH22, CDH1, 126955961 [CDH10], 126962499 [CDH23]) -+- CTNND1/CTNND2; CTNNB1
  CTNND1/CTNND2 -> VAV2/VAV1/VAV3
  CTNND1/CTNND2 -| RHOA
  VAV2/VAV1/VAV3 -> CDC42/126953277 [CDC42]; RAC1 group (RAC1, RAC2, RAC3, 126954326 [RAC1])
  RHOA -> ROCK1/ROCK2
  ROCK1/ROCK2 -> CHUK/IKBKB/IKBKG (indirect effect)
  CHUK/IKBKB/IKBKG phosphorylates NFKBIA
  NFKBIA -+- the complex of NFKB1 + RELA
  CTNNB1 -> CTNNB1 (indirect effect)
  CTNNB1 -+- CTNNA2/CTNNA1/CTNNA3
  CTNNB1 -> the complex of LEF1 group (LEF1, TCF7, TCF7L2, TCF7L1) + CREBBP/EP300
  CTNNA2/CTNNA1/CTNNA3 -| CHUK/IKBKB/IKBKG
  GSK3B -| CTNNB1 (phosphorylation)
  the complex of PCDHA10 group (PCDHA10, PCDHAC1, PCDHA2, 126956101 [PCDHA], 126957280 [PCDHA], 126957281 [PCDHA], 126957282 [PCDHA], 126957286 [PCDHA], 126957287 [PCDHA], 126957289 [PCDHA], 126957300 [PCDHA], 126957302 [PCDHA], 126957349 [PCDHA]) + PCDHB10 group (PCDHB10, PCDHB14, 126957294 [PCDHB], 126957303 [PCDHB], 126957316 [PCDHB]) + PCDHGB3 -| PTK2B; PTK2
  PTK2B -| RAC1 group
  PTK2B -| GSK3B (phosphorylation)
  RAC1 group -> WASF1
  PCDHGB3 -| CTNNB1
  AXIN1/AXIN2 -> the complex of GSK3B + APC2/APC + CSNK1A1L/CSNK1A1
  PPP1R1B -| PPP1CC/PPP1CB/PPP1CA
  CDH2 group --- CTNNB1; JUP; CTNND1/CTNND2
  CDH2 group -> EGFR/ERBB2; FGFR1; MET; FLT4/KDR; IGF1R; PDGFRA/PDGFRB
  CTNND1/CTNND2 -> ARHGAP35
  ARHGAP35 -| RHOA
  JUP --- CTNNA2/CTNNA1/CTNNA3
  CTNNA2/CTNNA1/CTNNA3 --- WTIP/LIMD1/AJUBA; ACTG1 group; FMN1 group (FMN1, AFDN, LIMA1, TJP1, VCL, ACTN4, ACTN1)
  CTNNA2/CTNNA1/CTNNA3 -> the complex of WWC1 + NF2
  WTIP/LIMD1/AJUBA -> the complex of TEAD4 group (TEAD4, TEAD1, TEAD2, TEAD3, 126953367 [TEAD]) + YAP1/WWTR1 (indirect effect)
  WTIP/LIMD1/AJUBA -| the complex of LATS2/LATS1 + MOB1A/MOB1B/126956010 [MOB1]
  the complex of LATS2/LATS1 + MOB1A/MOB1B/126956010 [MOB1] -| the complex of TEAD4 group + YAP1/WWTR1 (phosphorylation)
  FMN1 group --- ACTG1 group
  CTNNB1 --- CTNNA2/CTNNA1/CTNNA3
  WWC1 -> the complex of LATS2/LATS1 + MOB1A/MOB1B/126956010 [MOB1]
  NF2 -> the complex of SAV1 + STK3
  the complex of SAV1 + STK3 -> LATS2/LATS1 (phosphorylation)
  PCDH9 group (PCDH9, PCDH20, PCDH11X, PCDH7, PCDH1) -| PPP1CC/PPP1CB/PPP1CA; CTNNB1
  PCDH8 group (PCDH8, PCDH17, PCDH12, PCDH19) -> the complex of GSK3B + APC2/APC + CSNK1A1L/CSNK1A1 (indirect effect)
  PCDH8/PCDH17/PCDH12 -> TAOK3/TAOK1/TAOK2
  PCDH8/PCDH17/PCDH12 --- CDH2/CDH11
  TAOK3/TAOK1/TAOK2 -> MAP2K3 (phosphorylation)
  MAP2K3 -> MAPK11 group (MAPK11, MAPK12, MAPK13, MAPK14) (phosphorylation)
  MAPK11 group -> the complex of CDH2 + PCDH8/PCDH17/PCDH12 + TAOK3/TAOK1/TAOK2
  EGFR/ERBB2 -> RRAS2 group (RRAS2, MRAS, HRAS, KRAS, NRAS, RRAS) (indirect effect)
  RRAS2 group -> RAF1
  RAF1 -> MAP2K1/MAP2K2 (phosphorylation)
  MAP2K1/MAP2K2 -> MAPK1/MAPK3 (phosphorylation)
  PCDH8/PCDH17/PCDH12 --- CDH2; the complex of WASF1 + ABI2 + BRK1/126935284 [C3ORF10] + NCKAP1L/NCKAP1 + CYFIP2/CYFIP1
  the complex of WASF1 + ABI2 + BRK1/126935284 [C3ORF10] + NCKAP1L/NCKAP1 + CYFIP2/CYFIP1 -> ARPC5L group
  ACTG1 group -> CDH2; GABRR3 group (GABRR3, GABRR2, GABRR1, GABRA3, GABRA4, GABRA2, GABRA1, GABRA6, GABRA5, GABRB1, GABRB2, GABRB3, GABRD, GABRE, GABRG1, GABRG2, GABRG3, GABRP, GABRQ) (indirect effect)
  PCDH8 group --- GABRR3 group; the complex of WASF1 + ABI2 + BRK1/126935284 [C3ORF10] + NCKAP1L/NCKAP1 + CYFIP2/CYFIP1
  DSG1 --- ERBIN
  ERBIN -| SHOC2
  SHOC2 -> RRAS2 group
  DSG3 --- PKP1
  PKP1 -| the complex of YWHAQ group (YWHAQ, YWHAZ, YWHAB, YWHAE, YWHAG, YWHAH, 126954352 [YWHAB_Q_Z], 126955364 [YWHAB_Q_Z], 126950246 [YWHAE]) + YAP1/WWTR1
  PKP2 -> YAP1/WWTR1 (indirect effect)
  PCDH15 --- 126962499 [CDH23]
  126962499 [CDH23] --- USH1C/USH1G
  USH1C/USH1G --- MYO1A group (MYO1A, MYO1H, MYO1B, MYO1C, MYO1D, MYO1F, MYO1G, MYO1E, MYO7A)
  126962499 [CDH23] --- PCDH15
  PCDH15 --- the complex of LHFPL6 group (LHFPL6, LHFPL1, LHFPL4, LHFPL3, LHFPL5, LHFPL2) + TMIE + TMC1 group (TMC1, TMC8, TMC6, TMC4, TMC5, TMC7, TMC3, TMC2) + CIB2
  WNT16 group -> the complex of LRP6/LRP5 + FZD10 group
  the complex of LRP6/LRP5 + FZD10 group -> CTNNB1 (indirect effect)
  CTNNB1 -> the complex of LEF1 group + CREBBP/EP300
  the complex of DSG4 group (DSG4, DSG1, DSG2, DSG3) + DSC1/DSC2/DSC3 --- the complex of PKP3/PKP1/PKP2 + DSP + JUP
  the complex of DSG4 group + DSC1/DSC2/DSC3 -> GJA1; SCN3B group (SCN3B, SCN1B, SCN2B, SCN4B, SCN5A) (indirect effect)
  the complex of PKP3/PKP1/PKP2 + DSP + JUP --- KRT18 group (KRT18, KRT9, KRT10, KRT24, KRT39, KRT16, KRT14, KRT26, KRT36, KRT15, KRT35, KRT25, KRT32, KRT17, KRT40, KRT23, KRT33A, KRT19, KRT13, KRT28, KRT27, KRT12, KRT20, KRT84, KRT82, KRT7, KRT80, KRT76, KRT1, KRT2, KRT5, KRT77, KRT3, KRT6A, KRT74, KRT79, KRT4, KRT72, KRT78, KRT8, DES, VIM, 126931660 [KRT1], 126932612 [KRT1], 126934104 [KRT1], 126938483 [KRT1], 126938490 [KRT1], 126938494 [KRT1], 126938507 [KRT1], 126938511 [KRT1], 126940338 [KRT1], 126944214 [KRT1], 126950113 [KRT1], 126951248 [KRT1], 126930124 [KRT2], 126931041 [KRT2], 126931047 [KRT2], 126931049 [KRT2], 126931051 [KRT2], 126931052 [KRT2], 126931053 [KRT2], 126931084 [KRT2], 126931085 [KRT2], 126931086 [KRT2], 126931089 [KRT2], 126931598 [KRT2], 126931599 [KRT2], 126941366 [KRT2], 126952035 [KRT2], 126953756 [KRT2])
  JUP -| CTNNB1
  DCHS2 --- FAT4
  FAT4 --- AMOTL1/AMOTL2; the complex of MPDZ + PALS1; ATN1/RERE
  CELSR3/CELSR2/CELSR1 --- the complex of CELSR3/CELSR2/CELSR1 + VANGL1/VANGL2
  FAT3 --- ATN1/RERE; ABI2 group (ABI2, NCKAP1L, NCKAP1, CYFIP2, CYFIP1, BRK1, WASF1, 126935284 [C3ORF10]); EVL/VASP/126937073 [ENAH]
  VANGL1/VANGL2 -> PRICKLE1 group (PRICKLE1, PRICKLE3, PRICKLE2, PRICKLE4)
  WNT5B/WNT5A/WNT11 -> the complex of CELSR3/CELSR2/CELSR1 + FZD10 group
  the complex of CELSR3/CELSR2/CELSR1 + FZD10 group -> the complex of DVL2/DVL3/DVL1 + ANKRD6
  the complex of DVL2/DVL3/DVL1 + ANKRD6 -> DAAM2/DAAM1
  the complex of DVL2/DVL3/DVL1 + ANKRD6 -> RAC1 group (indirect effect)
  DAAM2/DAAM1 -+- RHOA
  RHOA -> MAPK10/MAPK9/MAPK8 (indirect effect)
  RAC1 group -> MAPK10/MAPK9/MAPK8 (indirect effect)

Genes
  WNT2B (126930501): wingless-type MMTV integration site family, member 2 [K00182]
  WNT2 (126951195): wingless-type MMTV integration site family, member 2 [K00182]
  WNT3A (126936033): wingless-type MMTV integration site family, member 3 [K00312]
  WNT3 (126938314): wingless-type MMTV integration site family, member 3 [K00312]
  WNT4 (126956796): wingless-type MMTV integration site family, member 4 [K00408]
  WNT5B (126930247): wingless-type MMTV integration site family, member 5 [K00444]
  WNT5A (126947624): wingless-type MMTV integration site family, member 5 [K00444]
  WNT6 (126933008): wingless-type MMTV integration site family, member 6 [K00445]
  WNT7A (126949140): wingless-type MMTV integration site family, member 7 [K00572]
  WNT7B (126963624): wingless-type MMTV integration site family, member 7 [K00572]
  WNT8A (126957556): wingless-type MMTV integration site family, member 8 [K00714]
  WNT8B (126963076): wingless-type MMTV integration site family, member 8 [K00714]
  WNT9A (126935947): wingless-type MMTV integration site family, member 9 [K01064]
  WNT9B (126938932): wingless-type MMTV integration site family, member 9 [K01064]
  WNT10B (126930177): wingless-type MMTV integration site family, member 10 [K01357]
  WNT10A (126933003): wingless-type MMTV integration site family, member 10 [K01357]
  WNT11 (126935098): wingless-type MMTV integration site family, member 11 [K01384]
  WNT16 (126950813): wingless-type MMTV integration site family, member 16 [K01558]
  APC2 (126942456): LOW QUALITY PROTEIN: adenomatous polyposis coli protein 2 [K02085]
  APC (126956213): adenomatous polyposis coli protein isoform X1 [K02085]
  CTNNB1 (126948505): catenin beta 1 [K02105]
  AXIN1 (126944825): axin-1 isoform X1 [K02157]
  FZD2 (126938678): frizzled 2 [K02235]
  FZD3 (126961767): frizzled 3 [K02329]
  DVL2 (126939681): segment polarity protein dishevelled [K02353]
  DVL3 (126948407): segment polarity protein dishevelled [K02353]
  DVL1 (126951679): segment polarity protein dishevelled [K02353]
  FZD4 (126934903): frizzled-4 isoform X1 [K02354]
  FZD5 (126933089): frizzled 5/8 [K02375]
  FZD8 (126962319): frizzled 5/8 [K02375]
  FZD6 (126960879): frizzled 6 [K02376]
  FZD7 (126932182): frizzled 1/7 [K02432]
  FZD1 (126949919): frizzled 1/7 [K02432]
  NFKB1 (126955390): nuclear factor NF-kappa-B p105 subunit [K02580]
  TCF7 (126955989): transcription factor 7 [K02620]
  HRAS (126935869): GTPase HRas isoform X1 [K02833]
  FZD10 (126930546): frizzled-10 [K02842]
  FZD9 (126950358): frizzled-9 [K02842]
  LRP6 (126930738): low-density lipoprotein receptor-related protein 6 [K03068]
  LRP5 (126935940): low-density lipoprotein receptor-related protein 5 isoform X1 [K03068]
  GSK3B (126949239): glycogen synthase kinase-3 beta isoform X1 [K03083; EC 2.7.11.26]
  WNT1 (126930178): wingless-type MMTV integration site family, member 1 [K03209]
  EGFR (126950202): epidermal growth factor receptor [K04361; EC 2.7.10.1]
  FGFR1 (126961189): fibroblast growth factor receptor 1 isoform X1 [K04362; EC 2.7.10.1]
  PDGFRA (126954734): platelet-derived growth factor receptor alpha [K04363; EC 2.7.10.1]
  RAF1 (126949054): RAF proto-oncogene serine/threonine-protein kinase [K04366; EC 2.7.11.1]
  MAP2K1 (126957976): mitogen-activated protein kinase kinase 1 [K04368; EC 2.7.12.2]
  MAP2K2 (126942673): mitogen-activated protein kinase kinase 2 [K04369; EC 2.7.12.2]
  MAPK1 (126929669): mitogen-activated protein kinase 1 [K04371; EC 2.7.11.24]
  MAPK3 (126944456): mitogen-activated protein kinase 3 isoform X1 [K04371; EC 2.7.11.24]
  AXIN2 (126938336): axin-2 isoform X1 [K04385]
  RAC1 (126950508): ras-related C3 botulinum toxin substrate 1 isoform X1 [K04392]
  126954326: ras-related C3 botulinum toxin substrate 1-like [K04392]
  126953277: cell division control protein 42 homolog [K04393]
  CDC42 (126956242): cell division control protein 42 homolog isoform X1 [K04393]
  STK3 (126961142): serine/threonine kinase 3 [K04412]
  TAOK3 (126930607): thousand and one amino acid protein kinase [K04429; EC 2.7.11.1]
  TAOK1 (126938760): thousand and one amino acid protein kinase [K04429; EC 2.7.11.1]
  TAOK2 (126944424): thousand and one amino acid protein kinase [K04429; EC 2.7.11.1]
  MAP2K3 (126939044): mitogen-activated protein kinase kinase 3 [K04432; EC 2.7.12.2]
  MAPK10 (126954697): mitogen-activated protein kinase 8/9/10 (c-Jun N-terminal kinase) [K04440; EC 2.7.11.24]
  MAPK9 (126956917): mitogen-activated protein kinase 8/9/10 (c-Jun N-terminal kinase) [K04440; EC 2.7.11.24]
  MAPK8 (126963142): mitogen-activated protein kinase 8/9/10 (c-Jun N-terminal kinase) [K04440; EC 2.7.11.24]
  MAPK11 (126929437): p38 MAP kinase [K04441; EC 2.7.11.24]
  MAPK12 (126929447): p38 MAP kinase [K04441; EC 2.7.11.24]
  MAPK13 (126952773): p38 MAP kinase [K04441; EC 2.7.11.24]
  MAPK14 (126952775): p38 MAP kinase [K04441; EC 2.7.11.24]
  CHUK (126963067): inhibitor of nuclear factor kappa-B kinase subunit alpha [K04467; EC 2.7.11.10]
  TCF7L1 (126933391): transcription factor 7-like 1 [K04490]
  TCF7L2 (126962827): transcription factor 7-like 2 [K04491]
  LEF1 (126954934): lymphoid enhancer-binding factor 1 [K04492]
  CREBBP (126944569): CREB-binding protein isoform X1 [K04498; EC 2.3.1.48]
  EP300 (126963565): histone acetyltransferase p300 isoform X1 [K04498; EC 2.3.1.48]
  PSEN1 (126959532): presenilin-1 isoform X1 [K04505; EC 3.4.23.-]
  VANGL1 (126930710): vang-like [K04510]
  VANGL2 (126935811): vang-like [K04510]
  PRICKLE1 (126931303): prickle [K04511]
  PRICKLE3 (126945687): prickle [K04511]
  PRICKLE2 (126948822): prickle [K04511]
  PRICKLE4 (126953795): prickle [K04511]
  DAAM2 (126952716): disheveled-associated activator of morphogenesis 2 isoform X1 [K04512]
  DAAM1 (126959108): LOW QUALITY PROTEIN: disheveled-associated activator of morphogenesis 1 [K04512]
  RHOA (126948741): transforming protein RhoA [K04513]
  ROCK1 (126941287): rho-associated protein kinase 1 isoform X1 [K04514; EC 2.7.11.39]
  PSEN2 (126935884): presenilin-2 isoform X1 [K04522; EC 3.4.23.-]
  CELSR1 (126963564): cadherin EGF LAG seven-pass G-type receptor 1 isoform X1 [K04600]
  CELSR2 (126929281): cadherin EGF LAG seven-pass G-type receptor 2 isoform X1 [K04601]
  CELSR3 (126948610): cadherin EGF LAG seven-pass G-type receptor 3 [K04602]
  NFKBIA (126959170): NF-kappa-B inhibitor alpha [K04734]
  RELA (126935358): transcription factor p65 [K04735]
  SCN5A (126947578): voltage-gated sodium channel type V alpha [K04838]
  SCN1B (126941933): voltage-gated sodium channel type I beta [K04845]
  SCN2B (126936066): voltage-gated sodium channel type II beta [K04846]
  SCN3B (126934822): voltage-gated sodium channel type III beta [K04847]
  SCN4B (126936063): voltage-gated sodium channel type IV beta [K04848]
  ERBB2 (126938415): receptor tyrosine-protein kinase erbB-2 isoform X1 [K05083; EC 2.7.10.1]
  IGF1R (126959327): insulin-like growth factor 1 receptor isoform X1 [K05087; EC 2.7.10.1]
  PDGFRB (126956582): platelet-derived growth factor receptor beta [K05089; EC 2.7.10.1]
  FLT4 (126956306): FMS-like tyrosine kinase 4 [K05097; EC 2.7.10.1]
  KDR (126954733): vascular endothelial growth factor receptor 2 [K05098; EC 2.7.10.1]
  MET (126951204): proto-oncogene tyrosine-protein kinase Met [K05099; EC 2.7.10.1]
  RYK (126948144): RYK receptor-like tyrosine kinase [K05128; EC 2.7.10.1]
  GABRA3 (126945395): gamma-aminobutyric acid receptor subunit alpha-3 [K05175]
  GABRA4 (126955244): gamma-aminobutyric acid receptor subunit alpha-4 [K05175]
  GABRA2 (126955248): gamma-aminobutyric acid receptor subunit alpha-2 isoform X1 [K05175]
  GABRA1 (126956050): gamma-aminobutyric acid receptor subunit alpha-1 [K05175]
  GABRA6 (126957212): gamma-aminobutyric acid receptor subunit alpha-6 [K05175]
  GABRA5 (126958063): gamma-aminobutyric acid receptor subunit alpha-5 isoform X1 [K05175]
  GABRB1 (126955245): gamma-aminobutyric acid receptor subunit beta [K05181]
  GABRB2 (126957211): gamma-aminobutyric acid receptor subunit beta [K05181]
  GABRB3 (126958067): gamma-aminobutyric acid receptor subunit beta [K05181]
  GABRD (126951932): gamma-aminobutyric acid receptor subunit delta [K05184]
  GABRE (126945405): gamma-aminobutyric acid receptor subunit epsilon [K05185]
  GABRG1 (126955247): gamma-aminobutyric acid receptor subunit gamma-1 [K05186]
  GABRG2 (126956075): gamma-aminobutyric acid receptor subunit gamma-2 isoform X1 [K05186]
  GABRG3 (126958062): gamma-aminobutyric acid receptor subunit gamma-3 isoform X1 [K05186]
  GABRP (126956979): gamma-aminobutyric acid receptor subunit pi [K05189]
  GABRR3 (126949328): gamma-aminobutyric acid receptor subunit rho-3 [K05190]
  GABRR2 (126953830): gamma-aminobutyric acid receptor subunit rho-2 [K05190]
  GABRR1 (126953841): gamma-aminobutyric acid receptor subunit rho-1 [K05190]
  GABRQ (126945442): gamma-aminobutyric acid receptor subunit theta [K05192]
  ATN1 (126930428): atrophin-1 (dentatorubral-pallidoluysian atrophy protein) [K05626]
  RERE (126952801): arginine-glutamic acid dipeptide repeats protein [K05628]
  CDH1 (126944055): cadherin-1 [K05689]
  CTNND1 (126936086): catenin (cadherin-associated protein), delta 1 [K05690]
  CTNNA2 (126933368): catenin alpha-2 isoform X1 [K05691]
  CTNNA1 (126957275): catenin alpha-1 isoform X1 [K05691]
  CTNNA3 (126963368): catenin alpha-3 isoform X1 [K05691]
  126932601: actin, cytoplasmic 2 [K05692]
  ACTG1 (126939111): actin, cytoplasmic 2 [K05692]
  ACTB (126950494): actin, cytoplasmic 1 isoform X1 [K05692]
  126958358: LOW QUALITY PROTEIN: actin-like [K05692]
  ACTN4 (126941970): alpha-actinin-4 isoform X1 [K05699]
  ACTN1 (126958646): alpha-actinin-1 isoform X1 [K05699]
  VCL (126962417): vinculin isoform X1 [K05700]
  TJP1 (126960109): tight junction protein ZO-1 isoform X1 [K05701]
  AFDN (126952445): afadin [K05702]
  PTK2 (126961367): focal adhesion kinase 1 isoform X1 [K05725; EC 2.7.10.2]
  VAV2 (126936911): guanine nucleotide exchange factor VAV [K05730]
  VAV1 (126942510): guanine nucleotide exchange factor VAV [K05730]
  VAV3 (126947777): guanine nucleotide exchange factor VAV [K05730]
  ARHGAP35 (126943404): rho GTPase-activating protein 35 [K05732]
  126937073: enabled [K05746]
  CYFIP2 (126956716): cytoplasmic FMR1 interacting protein [K05749]
  CYFIP1 (126958052): cytoplasmic FMR1 interacting protein [K05749]
  NCKAP1L (126931099): NCK-associated protein 1 [K05750]
  NCKAP1 (126932918): NCK-associated protein 1 [K05750]
  ABI2 (126932184): abl interactor 2 [K05751]
  126935284: chromosome 3 open reading frame 10 [K05752]
  BRK1 (126947732): chromosome 3 open reading frame 10 [K05752]
  WASF1 (126953589): actin-binding protein WASF1 isoform X1 [K05753]
  ARPC5L (126937219): actin-related protein 2\/3 complex subunit 5-like protein [K05754]
  ARPC5 (126940214): actin-related protein 2\/3 complex subunit 5 isoform X1 [K05754]
  126964323: actin-related protein 2\/3 complex subunit 5-like [K05754]
  ARPC4 (126947726): actin-related protein 2\/3 complex subunit 4 isoform X1 [K05755]
  ARPC3 (126931521): actin-related protein 2\/3 complex subunit 3 [K05756]
  126935249: actin-related protein 2\/3 complex subunit 3-like [K05756]
  ARPC1B (126950499): actin-related protein 2\/3 complex subunit 1B [K05757]
  ARPC1A (126950500): actin-related protein 2\/3 complex subunit 1A [K05757]
  ARPC2 (126932441): actin-related protein 2\/3 complex subunit 2 [K05758]
  PTK2B (126961760): focal adhesion kinase 2 [K05871; EC 2.7.10.2]
  PALS1 (126958648): MAGUK p55 subfamily member 5 [K06091]
  MPDZ (126937851): multiple PDZ domain protein [K06095]
  AMOTL1 (126936278): angiomotin like [K06104]
  AMOTL2 (126948138): angiomotin like [K06104]
  PSENEN (126941941): gamma-secretase subunit PEN-2 [K06170]
  NCSTN (126935696): nicastrin [K06171]
  APH1A (126932275): gamma-secretase subunit APH-1A [K06172]
  APH1B (126957992): gamma-secretase subunit APH-1B [K06172]
  PPP1CC (126931492): serine\/threonine-protein phosphatase PP1-gamma catalytic subunit [K06269; EC 3.1.3.16]
  PPP1CB (126933834): serine\/threonine-protein phosphatase PP1-beta catalytic subunit [K06269; EC 3.1.3.16]
  PPP1CA (126935389): serine\/threonine-protein phosphatase PP1-alpha catalytic subunit [K06269; EC 3.1.3.16]
  VASP (126943479): vasodilator-stimulated phosphoprotein isoform X1 [K06274]
  CDH5 (126944998): cadherin-5 [K06533]
  YWHAE (126938876): 14-3-3 protein epsilon [K06630]
  126950246: 14-3-3 protein epsilon [K06630]
  MOB1A (126934072): MOB kinase activator 1A isoform X1 [K06685]
  MOB1B (126955148): MOB kinase activator 1B isoform X1 [K06685]
  126956010: MOB kinase activator 1A-like [K06685]
  ADAM10 (126958467): disintegrin and metalloproteinase domain-containing protein 10 [K06704; EC 3.4.24.81]
  CDH2 (126940968): cadherin-2 isoform X1 [K06736]
  CDH3 (126944056): cadherin 3, type 1, P-cadherin [K06796]
  CDH4 (126929066): cadherin 4, type 1, R-cadherin [K06797]
  CDH7 (126941002): cadherin 7, type 2 [K06799]
  126955961: cadherin 10, type 2, T2-cadherin [K06802]
  CDH11 (126944969): cadherin 11, type 2, OB-cadherin [K06803]
  CDH12 (126957508): cadherin 12, type 2, N-cadherin 2 [K06804]
  CDH18 (126957510): cadherin 18, type 2 [K06805]
  CDH19 (126940963): cadherin 19, type 2 [K06806]
  CDH20 (126941386): cadherin 20, type 2 [K06807]
  CDH13 (126945101): cadherin-13 isoform X1 [K06808]
  CDH15 (126943949): cadherin 15, M-cadherin [K06809]
  CDH16 (126944997): cadherin 16, KSP-cadherin [K06810]
  CDH17 (126960816): cadherin 17, LI cadherin [K06811]
  CDH22 (126963802): cadherin 22 [K06812]
  126962499: cadherin 23 [K06813]
  IKBKB (126960750): inhibitor of nuclear factor kappa-B kinase subunit beta [K07209; EC 2.7.11.10]
  IKBKG (126945470): inhibitor of nuclear factor kappa-B kinase subunit gamma [K07210]
  GJA1 (126952099): gap junction alpha-1 protein [K07372]
  DSG1 (126941547): desmoglein 1 [K07596]
  DSG2 (126941546): desmoglein 2 [K07597]
  DSG3 (126941562): desmoglein 3 [K07598]
  DSG4 (126941548): desmoglein 4 [K07599]
  DSC1 (126941551): desmocollin 1 [K07600]
  DSC2 (126941549): desmocollin 2 [K07601]
  DSC3 (126941550): desmocollin 3 [K07602]
  KRT18 (126931192): keratin, type I cytoskeletal 18 [K07604]
  126931660: keratin, type I cytoskeletal 18-like [K07604]
  126932612: keratin, type I cytoskeletal 18-like [K07604]
  126934104: keratin, type I cytoskeletal 18-like [K07604]
  KRT9 (126938454): keratin, type I cytoskeletal 9 [K07604]
  KRT10 (126938455): keratin, type I cytoskeletal 10 isoform X1 [K07604]
  KRT24 (126938462): keratin, type I cytoskeletal 24 [K07604]
  KRT39 (126938470): keratin, type I cytoskeletal 39 [K07604]
  KRT16 (126938471): keratin, type I cytoskeletal 16 [K07604]
  KRT14 (126938473): keratin, type I cytoskeletal 14 [K07604]
  KRT26 (126938474): keratin, type I cytoskeletal 26 [K07604]
  KRT36 (126938475): keratin, type I cuticular Ha6 [K07604]
  KRT15 (126938479): keratin, type I cytoskeletal 15 [K07604]
  KRT35 (126938481): keratin, type I cuticular Ha5 [K07604]
  126938483: keratin, type I cuticular Ha8 [K07604]
  KRT25 (126938486): keratin, type I cytoskeletal 25 [K07604]
  KRT32 (126938487): keratin, type I cuticular Ha2 [K07604]
  126938490: keratin, type I cuticular Ha7 [K07604]
  126938494: keratin, type I cuticular Ha4 isoform X1 [K07604]
  KRT17 (126938495): keratin, type I cytoskeletal 17 [K07604]
  KRT40 (126938496): keratin, type I cytoskeletal 40 [K07604]
  KRT23 (126938499): keratin, type I cytoskeletal 23 [K07604]
  KRT33A (126938506): keratin, type I cuticular Ha3-I [K07604]
  126938507: keratin, type I cuticular Ha3-II [K07604]
  KRT19 (126938509): keratin, type I cytoskeletal 19 [K07604]
  126938511: keratin, type I cuticular Ha7-like [K07604]
  KRT13 (126938532): keratin, type I cytoskeletal 13 isoform X1 [K07604]
  KRT28 (126938623): keratin, type I cytoskeletal 28 [K07604]
  KRT27 (126938625): keratin, type I cytoskeletal 27 [K07604]
  KRT12 (126938626): keratin, type I cytoskeletal 12 [K07604]
  KRT20 (126938629): keratin, type I cytoskeletal 20 [K07604]
  126940338: keratin, type I cytoskeletal 18-like [K07604]
  126944214: keratin, type I cytoskeletal 18-like [K07604]
  126950113: keratin, type I cytoskeletal 18-like [K07604]
  126951248: keratin, type I cytoskeletal 18-like [K07604]
  126930124: keratin, type II cytoskeletal 8-like [K07605]
  126931041: keratin, type II cytoskeletal 75 [K07605]
  KRT84 (126931042): keratin, type II cuticular Hb4 [K07605]
  KRT82 (126931046): keratin, type II cuticular Hb2 [K07605]
  126931047: keratin, type II cuticular Hb5 isoform X1 [K07605]
  126931049: LOW QUALITY PROTEIN: keratin, type II cuticular Hb1-like [K07605]
  126931051: keratin, type II cuticular Hb3 [K07605]
  126931052: keratin, type II cuticular Hb1-like [K07605]
  126931053: keratin, type II cuticular Hb6 [K07605]
  KRT7 (126931054): keratin, type II cytoskeletal 7 [K07605]
  KRT80 (126931055): keratin, type II cytoskeletal 80 isoform X1 [K07605]
  KRT76 (126931076): keratin, type II cytoskeletal 2 oral [K07605]
  KRT1 (126931077): keratin, type II cytoskeletal 1 [K07605]
  KRT2 (126931078): keratin, type II cytoskeletal 2 epidermal [K07605]
  KRT5 (126931079): keratin, type II cytoskeletal 5 [K07605]
  KRT77 (126931080): keratin, type II cytoskeletal 1b [K07605]
  KRT3 (126931081): keratin, type II cytoskeletal 3 isoform X1 [K07605]
  KRT6A (126931082): keratin, type II cytoskeletal 6A [K07605]
  126931084: keratin, type II cytoskeletal 6A-like [K07605]
  126931085: keratin, type II cytoskeletal 6C-like [K07605]
  126931086: keratin, type II cytoskeletal 73 [K07605]
  KRT74 (126931087): keratin, type II cytoskeletal 74 [K07605]
  KRT79 (126931088): keratin, type II cytoskeletal 79 [K07605]
  126931089: keratin, type II cytoskeletal 71 [K07605]
  KRT4 (126931090): keratin, type II cytoskeletal 4 [K07605]
  KRT72 (126931091): keratin, type II cytoskeletal 72 [K07605]
  KRT78 (126931095): keratin, type II cytoskeletal 78 isoform X1 [K07605]
  KRT8 (126931117): keratin, type II cytoskeletal 8 [K07605]
  126931598: LOW QUALITY PROTEIN: keratin, type II cuticular Hb5-like [K07605]
  126931599: keratin, type II cytoskeletal 2 oral-like [K07605]
  126941366: keratin, type II cytoskeletal 8-like [K07605]
  126952035: keratin, type II cytoskeletal 8-like [K07605]
  126953756: keratin, type II cytoskeletal 8-like [K07605]
  VIM (126963237): vimentin [K07606]
  DES (126932989): desmin [K07610]
  KRAS (126931572): GTPase KRas [K07827]
  NRAS (126930824): GTPase NRas [K07828]
  RRAS (126943140): Ras-related protein R-Ras [K07829]
  RRAS2 (126936606): Ras-related protein R-Ras2 [K07830]
  MRAS (126948197): Ras-related protein M-Ras [K07831]
  RAC2 (126963767): Ras-related C3 botulinum toxin substrate 2 [K07860]
  RAC3 (126939124): Ras-related C3 botulinum toxin substrate 3 [K07861]
  LATS2 (126940687): LOW QUALITY PROTEIN: serine/threonine-protein kinase LATS2 [K08791; EC 2.7.11.1]
  LATS1 (126952489): serine/threonine-protein kinase LATS1 isoform X1 [K08791; EC 2.7.11.1]
  CSNK1A1L (126940310): casein kinase 1, alpha [K08957; EC 2.7.11.1]
  CSNK1A1 (126956791): casein kinase 1, alpha [K08957; EC 2.7.11.1]
  TEAD4 (126931740): transcriptional enhancer factor TEF-3 [K09448]
  TEAD1 (126935652): transcriptional enhancer factor TEF-1 isoform X1 [K09448]
  TEAD2 (126943571): transcriptional enhancer factor TEF-4 isoform X1 [K09448]
  TEAD3 (126952781): transcriptional enhancer factor TEF-5 isoform X1 [K09448]
  126953367: transcriptional enhancer factor TEF-3-like [K09448]
  JUP (126938435): junction plakoglobin [K10056]
  MYO1A (126930364): unconventional myosin-Ia [K10356]
  MYO1H (126931534): unconventional myosin-Ih [K10356]
  MYO1B (126932634): unconventional myosin-Ib isoform X1 [K10356]
  MYO1C (126938850): unconventional myosin-Ic isoform X1 [K10356]
  MYO1D (126938977): unconventional myosin-Id isoform X1 [K10356]
  MYO1F (126942479): unconventional myosin-If [K10356]
  MYO1G (126950157): unconventional myosin-Ig [K10356]
  MYO1E (126958461): unconventional myosin-Ie [K10356]
  MYO7A (126935680): unconventional myosin-VIIa isoform X1 [K10359]
  FMN1 (126959773): LOW QUALITY PROTEIN: formin-1 [K10367]
  DSP (126952654): desmoplakin isoform X1 [K10381]
  PKP1 (126939541): plakophilin-1 [K10387]
  PKP2 (126931790): plakophilin 2 [K12642]
  ERBIN (126956634): erbb2-interacting protein [K12796]
  PPP1R1B (126938566): protein phosphatase 1 regulatory subunit 1B isoform X1 [K15494]
  YWHAQ (126933791): 14-3-3 protein beta/theta/zeta [K16197]
  126954352: 14-3-3 protein beta/theta/zeta [K16197]
  126955364: 14-3-3 protein beta/theta/zeta [K16197]
  YWHAZ (126960893): 14-3-3 protein beta/theta/zeta [K16197]
  YWHAB (126963854): 14-3-3 protein beta/theta/zeta [K16197]
  YWHAG (126950401): 14-3-3 protein gamma [K16198]
  YWHAH (126963946): 14-3-3 protein eta isoform X1 [K16198]
  126956101: protocadherin alpha-12 [K16493]
  PCDHA10 (126957278): protocadherin alpha-10 [K16493]
  126957280: protocadherin alpha-4 [K16493]
  126957281: protocadherin alpha-9 [K16493]
  126957282: protocadherin alpha-5 [K16493]
  PCDHAC1 (126957283): protocadherin alpha-C1 [K16493]
  PCDHA2 (126957285): protocadherin alpha-2 [K16493]
  126957286: protocadherin alpha-8 [K16493]
  126957287: protocadherin alpha-6 [K16493]
  126957289: protocadherin alpha-1 [K16493]
  126957300: LOW QUALITY PROTEIN: protocadherin alpha-13-like [K16493]
  126957302: protocadherin alpha-7 [K16493]
  126957349: protocadherin alpha-3 [K16493]
  PCDHB10 (126957288): protocadherin beta-10 [K16494]
  PCDHB14 (126957290): protocadherin beta-14 [K16494]
  126957294: protocadherin beta-17 [K16494]
  126957303: protocadherin beta-18 [K16494]
  126957316: protocadherin beta-8-like [K16494]
  PCDHGB3 (126957243): protocadherin gamma subfamily B [K16496]
  PCDH9 (126940543): protocadherin-9 isoform X1 [K16498]
  PCDH20 (126940545): protocadherin-20 [K16498]
  PCDH11X (126946741): LOW QUALITY PROTEIN: protocadherin-11 X-linked [K16498]
  PCDH7 (126955097): protocadherin-7 isoform X1 [K16498]
  PCDH1 (126957238): protocadherin-1 isoform X1 [K16498]
  PCDH8 (126940675): protocadherin-8 isoform X1 [K16499]
  PCDH17 (126940851): protocadherin-17 isoform X1 [K16499]
  PCDH12 (126957239): protocadherin-12 [K16499]
  PCDH15 (126963148): protocadherin-15 [K16500]
  FAT3 (126936519): protocadherin Fat 3 [K16506]
  DCHS2 (126955426): protocadherin-23 [K16507]
  FAT4 (126955619): protocadherin Fat 4 [K16669]
  WTIP (126941912): Wilms tumor protein 1-interacting protein [K16682]
  LIMD1 (126948560): LIM domain-containing protein 1 isoform X1 [K16682]
  AJUBA (126958272): LIM domain-containing protein ajuba [K16682]
  NF2 (126963967): merlin isoform X1 [K16684]
  WWC1 (126957131): protein KIBRA isoform X1 [K16685]
  SAV1 (126958522): protein salvador homolog 1 [K16686]
  YAP1 (126936003): transcriptional coactivator YAP1 isoform X1 [K16687]
  WWTR1 (126948234): WW domain-containing transcription regulator protein 1 [K16820]
  ACTR2 (126934213): actin-related protein 2 [K17260]
  ROCK2 (126933801): rho-associated protein kinase 2 [K17388; EC 2.7.11.39]
  ACTR3 (126932858): actin-related protein 3 [K18584]
  ACTR3B (126951609): actin-related protein 3B isoform X1 [K18584]
  SHOC2 (126962830): leucine-rich repeat protein SHOC-2 [K19613]
  ANKRD6 (126953827): ankyrin repeat domain-containing protein 6 isoform X1 [K21435]
  USH1C (126934637): harmonin [K21877]
  USH1G (126939207): Usher syndrome type-1G protein [K21878]
  TMC1 (126937316): transmembrane channel-like protein 1 [K21988]
  TMC8 (126939170): transmembrane channel-like protein 8 isoform X1 [K21988]
  TMC6 (126939174): transmembrane channel-like protein 6 isoform X1 [K21988]
  TMC4 (126943318): transmembrane channel-like protein 4 [K21988]
  TMC5 (126945052): transmembrane channel-like protein 5 isoform X1 [K21988]
  TMC7 (126945055): transmembrane channel-like protein 7 [K21988]
  TMC3 (126959450): transmembrane channel-like protein 3 [K21988]
  TMC2 (126964119): transmembrane channel-like protein 2 [K21988]
  CDH26 (126929348): cadherin 26 [K22658]
  LIMA1 (126931011): LIM domain and actin-binding protein 1 isoform X1 [K23026]
  EVL (126958430): Ena/VASP-like protein [K23487]
  CTNND2 (126956822): catenin delta-2 [K23491]
  CIB2 (126960068): calcium and integrin-binding protein 2 [K23837]
  LHFPL6 (126940344): LHFPL tetraspan subfamily member 6 protein [K23893]
  LHFPL1 (126946465): LHFPL tetraspan subfamily member 1 protein isoform X1 [K23893]
  LHFPL4 (126947699): LHFPL tetraspan subfamily member 4 protein isoform X1 [K23893]
  LHFPL3 (126949843): LHFPL tetraspan subfamily member 3 protein isoform X1 [K23893]
  LHFPL5 (126953369): LHFPL tetraspan subfamily member 5 protein [K23893]
  LHFPL2 (126957618): LHFPL tetraspan subfamily member 2 protein [K23893]
  TMIE (126948602): transmembrane inner ear expressed protein [K23907]
  PCDH19 (126945527): protocadherin-19, delta 2 [K28837]
  PKP3 (126936557): plakophilin 3 [K28841]
